Organism: Hwanghaeella grinnelliae. Proteins placed by automatic annotation (unreviewed entries).

Sub-pathway: dimethylallyl diphosphate from (2E)-4-hydroxy-3-methylbutenyl diphosphate
Step 1 of 1: 4-hydroxy-3-methylbut-2-enyl diphosphate reductase (EC 1.17.7.4). Genes: ispH (EOI86_19665, A0A437QKL9)
  isopentenyl diphosphate + 2 oxidized [2Fe-2S]-[ferredoxin] + H2O = (2E)-4-hydroxy-3-methylbut-2-enyl diphosphate + 2 reduced [2Fe-2S]-[ferredoxin] + 2 H(+) [RHEA:24488]
  dimethylallyl diphosphate + 2 oxidized [2Fe-2S]-[ferredoxin] + H2O = (2E)-4-hydroxy-3-methylbut-2-enyl diphosphate + 2 reduced [2Fe-2S]-[ferredoxin] + 2 H(+) [RHEA:24825]

Pathway: dimethylallyl diphosphate biosynthesis (isoprenoid biosynthesis) in Hwanghaeella grinnelliae.
